Cobalamine/B12 biosynthesis in Haematobacter massiliensis OT1

Genome GCF_004328555.1 (Alphaproteobacteria); 19 of 24 orthologous groups present.

- CysG, Uroporphyrinogen-III C-methyltransferase (COG0007; EC 2.1.1.107): HmaOT1_RS02180 (WP_035708262.1, 462 aa), HmaOT1_RS14735 (WP_035710195.1, 239 aa), HmaOT1_RS19045 (WP_035711943.1, 462 aa)
- CobF, Precorrin-2 methylase (COG2243; EC 2.1.1.130): HmaOT1_RS14730 (WP_035710193.1, 255 aa), HmaOT1_RS14770 (WP_035710206.1, 237 aa)
- CobJ, Precorrin-3B methylase (COG1010; EC 2.1.1.131): HmaOT1_RS14765 (WP_035710204.1, 246 aa)
- CobM, Precorrin-4 methylase (COG2875; EC 2.1.1.133;EC 2.1.1.271): HmaOT1_RS14745 (WP_035710198.1, 257 aa)
- CobK, Precorrin-6x reductase (COG2099; EC 1.3.1.54): HmaOT1_RS14760 (WP_035710202.1, 246 aa)
- CobL, Precorrin-6B methylase 1 (COG2241; EC 2.1.1.132): HmaOT1_RS14755 (WP_035710200.1, 392 aa)
- CobL, Precorrin-6B methylase 2 (COG2242; EC 2.1.1.132): HmaOT1_RS14755 (WP_035710200.1, 392 aa)
- CobH, Precorrin-8X methylmutase CbiC/CobH (COG2082; EC 5.4.99.61): HmaOT1_RS14775 (WP_035710207.1, 209 aa)
- CobB, Cobyrinic acid a,c-diamide synthase (COG1797; EC 6.3.5.9;EC6.3.5.11): HmaOT1_RS14740 (WP_035710196.1, 431 aa)
- CobN, Cobalamin biosynthesis protein CobN, Mg-chelatase (COG1429; EC 6.6.1.2): HmaOT1_RS14785 (WP_035710211.1, 1077 aa)
- CobT2, Cobalamin biosynthesis cobaltochelatase CobT subunit (COG4547; EC 6.6.1.2): HmaOT1_RS04370 (WP_035708115.1, 630 aa)
- BtuR, ATP:corrinoid adenosyltransferase (COG2109; EC 2.5.1.17): HmaOT1_RS14800 (WP_051911118.1, 208 aa)
- PduO, Cob(II)alamin adenosyltransferase (COG2096; EC 2.5.1.17): HmaOT1_RS10925 (WP_035708531.1, 190 aa)
- CobQ, Cobyric acid synthase (COG1492; EC 6.3.5.10): HmaOT1_RS08405 (WP_035705947.1, 484 aa)
- CbiB, Cobalamin biosynthesis protein CobD/CbiB (COG1270; EC 6.3.1.10): HmaOT1_RS11360 (WP_035709471.1, 304 aa)
- CobU, Adenosyl cobinamide kinase/adenosyl cobinamide phosphate guanylyltransferase (COG2087; EC 2.7.7.62;EC 2.7.1.156): HmaOT1_RS05665 (WP_035713032.1, 182 aa)
- CobS, Cobalamin synthase CobS (adenosylcobinamide-GDP ribazoletransferase) (COG0368; EC 2.7.8.26): HmaOT1_RS09875 (WP_242685172.1, 242 aa)
- CobT, NaMN:DMB phosphoribosyltransferase (COG2038; EC 2.4.2.21): HmaOT1_RS09870 (WP_035706582.1, 335 aa)
- CbiZ, Adenosylcobinamide hydrolase (COG1865; EC 3.5.1.90): HmaOT1_RS07085 (WP_051911265.1, 214 aa)
Not found in this genome: CobY (COG2266), CbiK (COG4822), SirB (COG2138), CbiG (COG2073), CbiD (COG1903)
